Organism: Paenimyroides ummariense. Proteins placed by automatic annotation (unreviewed entries).

Other members. Genes: lspA (SAMN05421741_102152, A0A1I4X7W5)

Pathway: lipoprotein biosynthesis (signal peptide cleavage) (protein modification) in Paenimyroides ummariense.
